Organism: Arabidopsis thaliana
Source: MapMan bin assignment (Mercator4 X4, Ensembl Plants 39)

Genes assigned to this bin (2):
- P40 (40s ribosomal protein SA)
- RPSAb (40s ribosomal protein SA B)

MapMan bin: Protein biosynthesis > cytosolic ribosome > small subunit (SSU) > SSU proteome > RPSa component
Identifier: 17.1.2.1.1
Parent bin: Protein biosynthesis > cytosolic ribosome > small subunit (SSU) > SSU proteome
